Xylene degradation - Streptomyces venezuelae
KEGG pathway sve00622
Organism: Streptomyces venezuelae (Prokaryotes > Bacteria > Actinomycetota > Streptomyces)
Genes are placed on KEGG's reference pathway by orthology. The organism may not use every step.
Class: Metabolism > Xenobiotics biodegradation and metabolism

## Reactions
- p-Tolualdehyde => Toluate. p-Tolualdehyde + NADP+ + H2O <=> Toluate + NADPH + H+ (R05289, EC 1.2.1.28). Catalysed by benzaldehyde dehydrogenase (NAD): SVEN_0497.
- 2-Methylbenzaldehyde => o-Toluate. 2-Methylbenzaldehyde + NADP+ + H2O <=> o-Toluate + NADPH + H+ (R05663, EC 1.2.1.28). Catalysed by benzaldehyde dehydrogenase (NAD): SVEN_0497.
- 3-Methylbenzaldehyde => m-Methylbenzoate. 3-Methylbenzaldehyde + NADP+ + H2O <=> m-Methylbenzoate + NADPH + H+ (R05664, EC 1.2.1.28). Catalysed by benzaldehyde dehydrogenase (NAD): SVEN_0497.
